EMBL GEMs Actibacterium atlanticum 22II S11 z10: Cofactor and Prosthetic Group Biosynthesis
Organism: Actibacterium atlanticum 22II S11 z10
126 reactions and 107 genes.
The model file names no subsystems; reactions are grouped by the subsystem or pathway that their identifiers have in BiGG, VMH, KEGG or MetaCyc, so a group may be only a fragment of its pathway.

1. 4-amino-4-deoxychorismate synthase, EC 2.6.1.85
   Chorismate + L-Glutamine => 4-amino-4-deoxychorismate + L-Glutamate  (cytosol)
   Genes: (WP_035247172.1 and WP_035253227.1) or (WP_035253227.1 and WP_035253228.1)

2. 4-aminobenzoate synthase, EC 4.1.3.38
   4-amino-4-deoxychorismate => 4-Aminobenzoate + H+ + Pyruvate  (cytosol)
   Genes: WP_035247323.1 or WP_051598185.1

3. Dihydropteroate synthase, EC 2.5.1.15
   4-Aminobenzoate + 6-hydroxymethyl-dihydropterin pyrophosphate => Dihydropteroate + Diphosphate  (cytosol)
   Genes: WP_081806551.1

4. Dihydrofolate synthase, EC 6.3.2.17
   ATP + Dihydropteroate + L-Glutamate => ADP + 7,8-Dihydrofolate + H+ + Phosphate  (cytosol)
   Genes: WP_035250082.1

5. Dihydrofolate reductase, EC 1.5.1.3
   7,8-Dihydrofolate + H+ + NADPH <=> NADP+ + 5,6,7,8-Tetrahydrofolate  (cytosol)

6. Gamma-glutamylcysteine synthetase, EC 6.3.2.2
   ATP + L-Cysteine + L-Glutamate => ADP + Gamma-L-Glutamyl-L-cysteine + H+ + Phosphate  (cytosol)

7. Glutathione synthetase, EC 6.3.2.3
   ATP + Gamma-L-Glutamyl-L-cysteine + Glycine => ADP + Reduced glutathione + H+ + Phosphate  (cytosol)
   Genes: WP_035248803.1

8. Formaldehyde glutathione ligase (spontaneous), EC 4.4.1.22
   Formaldehyde + Reduced glutathione <=> Hydroxymethylglutathione  (cytosol)
   Genes: none (spontaneous)

9. Formaldehyde dehydrogenase, EC 1.1.1, 1.1.1.284
   Hydroxymethylglutathione + NAD+ <=> S-Formylglutathione + H+ + NADH  (cytosol)
   Genes: WP_035248622.1

10. S-Formylglutathione hydralase, EC 3.1.2.12
   S-Formylglutathione + H2O => Formate + Reduced glutathione + H+  (cytosol)
   Genes: WP_035250089.1

11. Glutathione oxidoreductase, EC 1.8.1.7
   Oxidized glutathione + H+ + NADPH <=> 2 Reduced glutathione + NADP+  (cytosol)
   Genes: WP_035251505.1

12. Glutamyl-tRNA synthetase, EC 6.1.1.24
   ATP + L-Glutamate + TRNA (Glu) => AMP + L-Glutamyl-tRNA(Glu) + Diphosphate  (cytosol)
   Genes: WP_035247153.1 or WP_035247673.1 or WP_035250554.1

13. Glutamyl-tRNA reductase, EC 1.2.1.70
   L-Glutamyl-tRNA(Glu) + H+ + NADPH => L-Glutamate 1-semialdehyde + NADP+ + TRNA (Glu)  (cytosol)

14. Glutamate-1-semialdehyde aminotransferase, EC 5.4.3.8
   L-Glutamate 1-semialdehyde <=> 5-Amino-4-oxopentanoate  (cytosol)

15. Porphobilinogen synthase, EC 4.2.1.24
   2 5-Amino-4-oxopentanoate => H+ + 2 H2O + Porphobilinogen  (cytosol)
   Genes: WP_035247825.1

16. Hydroxymethylbilane synthase, EC 4.3.1.8
   H2O + 4 Porphobilinogen => Hydroxymethylbilane + 4 Ammonium  (cytosol)
   Genes: WP_035252540.1

17. Uroporphyrinogen-III synthase, EC 4.2.1.75
   Hydroxymethylbilane => H2O + Uroporphyrinogen III  (cytosol)

18. Uroporphyrinogen methyltransferase, EC 2.1.1.107
   2 S-Adenosyl-L-methionine + Uroporphyrinogen III => 2 S-Adenosyl-L-homocysteine + Dihydrosirohydrochlorin + H+  (cytosol)
   Genes: WP_035248671.1 or WP_035248728.1 or WP_035252152.1

19. Sirohydrochlorin dehydrogenase (NAD), EC 1.3.1.76
   Dihydrosirohydrochlorin + NAD+ => H+ + NADH + Sirohydrochlorin  (cytosol)
   Genes: WP_035248671.1 or WP_035248728.1

20. Sirohydrochlorin ferrochelatase, EC 4.99.1.4
   Fe2+ + Sirohydrochlorin => 3 H+ + Siroheme  (cytosol)
   Genes: WP_035248671.1 or WP_035248728.1

21. Uroporphyrinogen decarboxylase (uroporphyrinogen III), EC 4.1.1.37
   4 H+ + Uroporphyrinogen III => 4 CO2 + Coproporphyrinogen III  (cytosol)
   Genes: WP_035252538.1

22. Coproporphyrinogen oxidase (O2 required), EC 1.3.3.3
   Coproporphyrinogen III + 2 H+ + O2 => 2 CO2 + 2 H2O + Protoporphyrinogen IX  (cytosol)
   Genes: WP_035252526.1

23. Protoporphyrinogen oxidase (aerobic), EC 1.3.3.4
   1.5 O2 + Protoporphyrinogen IX => 3 H2O + Protoporphyrin  (cytosol)
   Genes: WP_035248058.1 or WP_035249062.1

24. Ferrochelatase, EC 4.99.1.1
   Fe2+ + Protoporphyrin => 2 H+ + Protoheme  (cytosol)
   Genes: WP_035249450.1

25. Heme O synthase, EC 2.5.1.-
   Farnesyl diphosphate + H2O + Protoheme => Heme O + Diphosphate  (cytosol)
   Genes: WP_035253010.1

26. Oxygen Independent coproporphyrinogen-III oxidase, EC 1.3.99.22
   2 S-Adenosyl-L-methionine + Coproporphyrinogen III => 2 CO2 + 2 5'-Deoxyadenosine + 2 L-Methionine + Protoporphyrinogen IX  (cytosol)
   Genes: WP_035252487.1 or WP_051597982.1

27. 5'-deoxyadenosine nuclosidase
   5'-Deoxyadenosine + H2O => 5'-deoxyribose + Adenine  (cytosol)
   Genes: WP_051597983.1

28. O-Phospho-4-hydroxy-L-threonine:2-oxoglutarate aminotransferase, EC 2.6.1.52
   L-Glutamate + 2-Oxo-3-hydroxy-4-phosphobutanoate <=> 2-Oxoglutarate + O-Phospho-4-hydroxy-L-threonine  (cytosol)

29. 4-Hydroxy-L-threonine synthase, EC 4.2.3.1
   H2O + O-Phospho-4-hydroxy-L-threonine => 4-Hydroxy-L-threonine + Phosphate  (cytosol)
   Genes: WP_035253021.1

30. 4-Hydroxy-L-threonine kinase, EC 2.7.1
   4-Hydroxy-L-threonine + ATP => ADP + H+ + O-Phospho-4-hydroxy-L-threonine  (cytosol)

31. Pyridoxine 5'-phosphate synthase
   1-deoxy-D-xylulose 5-phosphate + NAD+ + O-Phospho-4-hydroxy-L-threonine => CO2 + H+ + 2 H2O + NADH + Pyridoxine 5'-phosphate + Phosphate  (cytosol)
   Genes: WP_035248052.1 and WP_035249976.1

32. Pyridoxine 5'-phosphate oxidase, EC 1.4.3.5
   O2 + Pyridoxine 5'-phosphate => Hydrogen peroxide + Pyridoxal 5'-phosphate  (cytosol)
   Genes: WP_035247188.1

33. D-alanine transaminase
   D-Alanine + Pyridoxal 5'-phosphate => Pyridoxamine 5'-phosphate + Pyruvate  (cytosol)
   Genes: WP_035250831.1

34. Hypothetical enyme, EC 3.1.3.74
   H2O + Pyridoxamine 5'-phosphate => Phosphate + Pyridoxamine  (cytosol)

35. Pyridoxamine 5'-phosphate oxidase, EC 1.4.3.5
   H2O + O2 + Pyridoxamine 5'-phosphate => Hydrogen peroxide + Ammonium + Pyridoxal 5'-phosphate  (cytosol)
   Genes: WP_035247188.1

36. Alanine transaminase
   L-Alanine + Pyridoxal 5'-phosphate => Pyridoxamine 5'-phosphate + Pyruvate  (cytosol)
   Genes: WP_035250831.1

37. S-adenosylmethione:2-demthylmenaquinole methyltransferase (menaquinone 8), EC 2.1.1.163
   2-Demethylmenaquinol 8 + S-Adenosyl-L-methionine => S-Adenosyl-L-homocysteine + H+ + Menaquinol 8  (cytosol)
   Genes: WP_035249594.1

38. Aspartate 1-decarboxylase, EC 4.1.1.15
   L-Aspartate + H+ => Beta-Alanine + CO2  (cytosol)
   Genes: WP_051597871.1

39. Pantothenate synthase, EC 6.3.2.1
   Beta-Alanine + ATP + (R)-Pantoate => AMP + H+ + (R)-Pantothenate + Diphosphate  (cytosol)
   Genes: WP_051598132.1

40. Pantothenate kinase, EC 2.7.1.33
   ATP + (R)-Pantothenate => D-4'-Phosphopantothenate + ADP + H+  (cytosol)
   Genes: WP_035246695.1

41. Phosphopantothenate-cysteine ligase, EC 6.3.2.5
   D-4'-Phosphopantothenate + CTP + L-Cysteine => N-((R)-4-Phosphopantothenoyl)-L-cysteine + CMP + H+ + Diphosphate  (cytosol)
   Genes: WP_035248815.1

42. Phosphopantothenoylcysteine decarboxylase, EC 4.1.1.36
   N-((R)-4-Phosphopantothenoyl)-L-cysteine + H+ => CO2 + Pantetheine 4'-phosphate  (cytosol)
   Genes: WP_035248815.1

43. Pantetheine-phosphate adenylyltransferase, EC 2.7.7.3
   ATP + H+ + Pantetheine 4'-phosphate => Dephospho-CoA + Diphosphate  (cytosol)
   Genes: WP_035247095.1

44. Dephospho-CoA kinase, EC 2.7.1.24
   ATP + Dephospho-CoA => ADP + CoA + H+  (cytosol)
   Genes: WP_035249515.1

45. L-aspartate oxidase
   L-Aspartate + Ubiquinone-8 => H+ + Iminoaspartate + Ubiquinol-8  (cytosol)
   Genes: WP_035250217.1

46. Quinolinate synthase, EC 2.5.1.72
   Dihydroxyacetone phosphate + Iminoaspartate => 2 H2O + Phosphate + Quinolinate  (cytosol)
   Genes: WP_035250215.1

47. Nicotinate-nucleotide diphosphorylase (carboxylating), EC 2.4.2.19
   2 H+ + 5-Phospho-alpha-D-ribose 1-diphosphate + Quinolinate => CO2 + Nicotinate D-ribonucleotide + Diphosphate  (cytosol)
   Genes: WP_035250219.1

48. L-aspartate oxidase, EC 1.5.99
   L-Aspartate + Fumarate => H+ + Iminoaspartate + Succinate  (cytosol)
   Genes: WP_035250217.1

49. L-aspartate oxidase, EC 1.4.3.16
   L-Aspartate + O2 => H+ + Hydrogen peroxide + Iminoaspartate  (cytosol)
   Genes: WP_035250217.1

50. Biotin synthase (ala-L producing)
   L-Cysteine + Dethiobiotin => L-Alanine + Biotin + 2 H+  (cytosol)
   Genes: WP_035250455.1

51. Biotin synthase, EC 2.8.1.6
   Dethiobiotin + 2 Sulfur <=> Biotin + Hydrogen sulfide  (cytosol)

52. Biotin synthase, EC 2.8.1.6
   S-Adenosyl-L-methionine + Dethiobiotin + Sulfur => Biotin + 5'-Deoxyadenosine + H+ + L-Methionine  (cytosol)
   Genes: WP_035250455.1

53. Cyclic pyranopterin monophosphate synthase, EC 4.1.99.18
   GTP + H2O => Cyclic pyranopterin monophosphate + Diphosphate  (cytosol)
   Genes: WP_035247163.1 and WP_081806377.1

54. Molybdopterin synthase
   Cyclic pyranopterin monophosphate + Cu2+ + 2 MoaD Protein with thiocarboxylate => 5 H+ + 2 MoaD Protein with carboxylate + Molybdopterin  (cytosol)
   Genes: WP_035253309.1 and WP_035253311.1

55. Molybdopterin synthase sulfurylase
   ATP + H+ + MoaD Protein with carboxylate => MoaD Protein with bound AMP + Diphosphate  (cytosol)
   Genes: WP_035250774.1

56. MoaD sulfuration (nadh, assumed)
   IscS with bound sulfur + MoaD Protein with bound AMP + NADH => AMP + IscS sulfur acceptor protein + MoaD Protein with thiocarboxylate + NAD+  (cytosol)

57. ISC Cysteine desulfuration
   L-Cysteine + IscS sulfur acceptor protein => L-Alanine + IscS with bound sulfur  (cytosol)
   Genes: WP_035247983.1

58. Molybdopterin adenylyltransferase, EC 2.7.7.75
   ATP + H+ + Molybdopterin => Adenylated molybdopterin + Diphosphate  (cytosol)
   Genes: WP_035253288.1

59. Bis-molybdenum cofactor synthase
   Molybdenum cofactor + Adenylated molybdopterin => AMP + Bis-molybdenum cofactor + Cu2+  (cytosol)
   Genes: WP_035247161.1 or WP_035251315.1

60. Bis-molybdopterin guanine dinucleotide synthase (single GDP)
   Bis-molybdenum cofactor + GTP + H+ => Bis-molybdopterin mono-guanine dinucleotide + Diphosphate  (cytosol)
   Genes: WP_035251316.1 or WP_035251319.1 or WP_035251320.1

61. Bis-molybdopterin guanine dinucleotide synthase
   Bis-molybdopterin mono-guanine dinucleotide + GTP + H+ => Bis-molybdopterin guanine dinucleotide + Diphosphate  (cytosol)
   Genes: WP_035251316.1 or WP_035251319.1 or WP_035251320.1

62. Molybdenum cofactor synthase
   2 H+ + Molybdate + Adenylated molybdopterin => AMP + Cu2+ + H2O + Molybdenum cofactor  (cytosol)
   Genes: WP_035247161.1 or WP_035251315.1

63. 3,4-Dihydroxy-2-butanone-4-phosphate synthase, EC 4.1.99.12
   D-Ribulose 5-phosphate => 3,4-dihydroxy-2-butanone 4-phosphate + Formate + H+  (cytosol)
   Genes: WP_035250363.1 or WP_035251585.1

64. Riboflavin synthase, EC 2.5.1.78
   4-(1-D-Ribitylamino)-5-aminouracil + 3,4-dihydroxy-2-butanone 4-phosphate => 6,7-Dimethyl-8-(1-D-ribityl)lumazine + 2 H2O + Phosphate  (cytosol)
   Genes: WP_035248734.1 or (WP_035248734.1 and WP_035251587.1)

65. Riboflavin synthase, EC 2.5.1.9
   2 6,7-Dimethyl-8-(1-D-ribityl)lumazine => 4-(1-D-Ribitylamino)-5-aminouracil + Riboflavin  (cytosol)
   Genes: WP_035251583.1 or WP_035251587.1 or (WP_035248734.1 and WP_035251587.1)

66. Riboflavin kinase, EC 2.7.1.26
   ATP + Riboflavin => ADP + FMN + H+  (cytosol)
   Genes: WP_035248918.1

67. FMN adenylyltransferase, EC 2.7.7.2
   ATP + FMN + H+ => FAD + Diphosphate  (cytosol)
   Genes: WP_035248918.1

68. FMN reductase, EC 1.5.1.42
   FMN + H+ + NADH => Reduced FMN + NAD+  (cytosol)
   Genes: WP_035250068.1

69. 1,4-dihydroxy-2-napthoyl-CoA synthase
   H+ + O-Succinylbenzoyl-CoA => 1,4-dihydroxy-2-napthoyl-CoA + H2O  (cytosol)

70. 1,4-dihydroxy-2-napthoyl-CoA thioesterase
   1,4-dihydroxy-2-napthoyl-CoA + H2O => CoA + 1,4-Dihydroxy-2-naphthoate + H+  (cytosol)
   Genes: WP_035249127.1

71. 1,4-dihydroxy-2-naphthoate octaprenyltransferase
   1,4-Dihydroxy-2-naphthoate + All-trans-Octaprenyl diphosphate => 2-Demethylmenaquinone 8 + CO2 + H+ + Diphosphate  (cytosol)

72. S-adenosylmethione:2-demethylmenaquinone methyltransferase
   2-Demethylmenaquinone 8 + S-Adenosyl-L-methionine => S-Adenosyl-L-homocysteine + H+ + Menaquinone 8  (cytosol)
   Genes: WP_035248771.1 or WP_035249594.1

73. L-aspartate oxidase
   L-Aspartate + Menaquinone 8 => H+ + Iminoaspartate + Menaquinol 8  (cytosol)
   Genes: WP_035250217.1

74. 1-Deoxy-D-xylulose kinase, EC 2.7.1
   ATP + 1-deoxy-D-xylulose => ADP + 1-deoxy-D-xylulose 5-phosphate + H+  (cytosol)
   Genes: WP_035250558.1

75. Thiazole phosphate synthesis
   ATP + L-Cysteine + 1-deoxy-D-xylulose 5-phosphate + L-Tyrosine => 4-Methyl-5-(2-phosphoethyl)-thiazole + L-Alanine + AMP + CO2 + H+ + H2O + Diphosphate + 4-Hydroxy-benzyl alcohol  (cytosol)
   Genes: WP_035250779.1

76. Thiamine-phosphate diphosphorylase, EC 2.5.1.3
   2-Methyl-4-amino-5-hydroxymethylpyrimidine diphosphate + 4-Methyl-5-(2-phosphoethyl)-thiazole + H+ => Diphosphate + Thiamin monophosphate  (cytosol)
   Genes: WP_035250777.1

77. Thiamine-phosphate kinase, EC 2.7.4.16
   ATP + Thiamin monophosphate => ADP + Thiamine diphosphate  (cytosol)
   Genes: WP_051597876.1

78. Erythrose 4-phosphate dehydrogenase, EC 1.2.1.72
   D-Erythrose 4-phosphate + H2O + NAD+ <=> 4-Phospho-D-erythronate + 2 H+ + NADH  (cytosol)
   Genes: WP_035249325.1

79. Erythronate 4-phosphate (4per) dehydrogenase, EC 1.1.1.290
   4-Phospho-D-erythronate + NAD+ <=> H+ + NADH + 2-Oxo-3-hydroxy-4-phosphobutanoate  (cytosol)
   Genes: WP_035249662.1

80. GDP diphosphokinase, EC 2.7.6.5
   ATP + GDP => AMP + H+ + Guanosine 3',5'-bis(diphosphate)  (cytosol)
   Genes: WP_035249980.1

81. Guanosine-3',5'-bis(diphosphate) 3'-diphosphatase, EC 3.1.7.2
   H2O + Guanosine 3',5'-bis(diphosphate) => GDP + Diphosphate  (cytosol)
   Genes: WP_035249980.1

82. Glutathione hydralase (periplasmic), EC 3.4.19, 3.4.19.13
   Reduced glutathione + H2O => Cys-Gly + L-Glutamate  (periplasm)

83. GTP cyclohydrolase I, EC 3.5.4.16
   GTP + H2O => 2-Amino-4-hydroxy-6-(erythro-1,2,3-trihydroxypropyl)dihydropteridine triphosphate + Formate + H+  (cytosol)
   Genes: WP_081806382.1 or WP_081806550.1

84. Dihydroneopterin triphosphate pyrophosphatase, EC 3.6.1.67
   2-Amino-4-hydroxy-6-(erythro-1,2,3-trihydroxypropyl)dihydropteridine triphosphate + H2O => Dihydroneopterin monophosphate + H+ + Diphosphate  (cytosol)
   Genes: WP_035249416.1 or WP_035249653.1 or WP_035249722.1 or WP_035252563.1 or WP_081806556.1

85. Dihydroneopterin monophosphate dephosphorylase, EC 3.6.1.-
   Dihydroneopterin monophosphate + H2O => Dihydroneopterin + Phosphate  (cytosol)
   Genes: WP_035249653.1 or WP_035249722.1 or WP_035252563.1 or WP_081806556.1

86. Dihydroneopterin aldolase reversible, EC 4.1.2.25
   Dihydroneopterin <=> 6-hydroxymethyl dihydropterin + Glycolaldehyde  (cytosol)
   Genes: WP_035249089.1

87. 6-hydroxymethyl-dihydropterin pyrophosphokinase, EC 2.7.6.3
   6-hydroxymethyl dihydropterin + ATP => 6-hydroxymethyl-dihydropterin pyrophosphate + AMP + H+  (cytosol)

88. GTP cyclohydrolase II (25drapp), EC 3.5.4.25
   GTP + 3 H2O => 2,5-Diamino-6-(ribosylamino)-4-(3H)-pyrimidinone 5'-phosphate + Formate + 2 H+ + Diphosphate  (cytosol)
   Genes: WP_035250363.1 or WP_035251585.1

89. Diaminohydroxyphosphoribosylaminopryrimidine deaminase (25drapp), EC 3.5.4.26
   2,5-Diamino-6-(ribosylamino)-4-(3H)-pyrimidinone 5'-phosphate + H+ + H2O => 5-Amino-6-(5'-phosphoribosylamino)uracil + Ammonium  (cytosol)
   Genes: WP_051598106.1

90. 5-amino-6-(5-phosphoribosylamino)uracil reductase, EC 1.1.1.193
   5-Amino-6-(5'-phosphoribosylamino)uracil + H+ + NADPH => 5-Amino-6-(5'-phosphoribitylamino)uracil + NADP+  (cytosol)
   Genes: WP_051598106.1

91. Pyrimidine phosphatase, EC 3.1.3.-
   5-Amino-6-(5'-phosphoribitylamino)uracil + H2O => 4-(1-D-Ribitylamino)-5-aminouracil + Phosphate  (cytosol)

92. GTP diphosphokinase, EC 2.7.6.5
   ATP + GTP => AMP + Guanosine 3'-diphosphate 5'-triphosphate + H+  (cytosol)
   Genes: WP_035249980.1

93. Guanosine 3'-diphosphate 5'-triphosphate 3'-diphosphatase, EC 3.1.7.2
   Guanosine 3'-diphosphate 5'-triphosphate + H2O => GTP + Diphosphate  (cytosol)
   Genes: WP_035249980.1

94. Hydroxymethylpyrimidine kinase (ATP), EC 2.7.1.49
   4-Amino-5-hydroxymethyl-2-methylpyrimidine + ATP => 4-Amino-2-methyl-5-phosphomethylpyrimidine + ADP + H+  (cytosol)
   Genes: WP_035250786.1

95. Phosphomethylpyrimidine kinase, EC 2.7.4.7
   4-Amino-2-methyl-5-phosphomethylpyrimidine + ATP => 2-Methyl-4-amino-5-hydroxymethylpyrimidine diphosphate + ADP  (cytosol)
   Genes: WP_035250786.1

96. Isochorismate synthase, EC 5.4.4.2
   Chorismate <=> Isochorismate  (cytosol)

97. Isochorismatase, EC 3.3.2.1
   H2O + Isochorismate => 2,3-Dihydro-2,3-dihydroxybenzoate + Pyruvate  (cytosol)

98. 2,3-dihydro-2,3-dihydroxybenzoate dehydrogenase, EC 1.3.1.28
   2,3-Dihydro-2,3-dihydroxybenzoate + NAD+ <=> 2,3-Dihydroxybenzoate + H+ + NADH  (cytosol)
   Genes: WP_035248759.1

99. 2,3-dihydroxybenzoate adenylate synthase, EC 2.7.7.58
   2,3-Dihydroxybenzoate + ATP + H+ => (2,3-Dihydroxybenzoyl)adenylate + Diphosphate  (cytosol)

100. Enterochelin synthase
   3 (2,3-Dihydroxybenzoyl)adenylate + 3 L-seryl-AMP => 6 AMP + Enterochelin + 6 H+  (cytosol)

101. Isopentenyl-diphosphate D-isomerase, EC 5.3.3.2
   Isopentenyl diphosphate <=> Dimethylallyl diphosphate  (cytosol)
   Genes: WP_035251221.1

102. Dimethylallyltranstransferase, EC 2.5.1.1
   Dimethylallyl diphosphate + Isopentenyl diphosphate => Geranyl diphosphate + Diphosphate  (cytosol)
   Genes: WP_035250287.1 or WP_035252363.1

103. Geranyltranstransferase, EC 2.5.1.10
   Geranyl diphosphate + Isopentenyl diphosphate => Farnesyl diphosphate + Diphosphate  (cytosol)
   Genes: WP_035250287.1 or WP_035252363.1

104. Octaprenyl pyrophosphate synthase, EC 2.5.1.90
   Farnesyl diphosphate + 5 Isopentenyl diphosphate => All-trans-Octaprenyl diphosphate + 5 Diphosphate  (cytosol)
   Genes: WP_035252363.1

105. Hydroxybenzoate octaprenyltransferase, EC 2.5.1.39
   4-Hydroxybenzoate + All-trans-Octaprenyl diphosphate => 3-Octaprenyl-4-hydroxybenzoate + Diphosphate  (cytosol)
   Genes: WP_035253331.1

106. Octaprenyl-hydroxybenzoate decarboxylase, EC 4.1.1.98
   3-Octaprenyl-4-hydroxybenzoate + H+ => 2-Octaprenylphenol + CO2  (cytosol)

107. 2-Octaprenylphenol hydroxylase
   2-Octaprenylphenol + 0.5 O2 => 2-Octaprenyl-6-hydroxyphenol  (cytosol)
   Genes: WP_035249592.1

108. Undecaprenyl diphosphate synthase, EC 2.5.1, 2.5.1.31, 2.5.1.
   Farnesyl diphosphate + 8 Isopentenyl diphosphate => 8 Diphosphate + Undecaprenyl diphosphate  (cytosol)
   Genes: WP_081806397.1

109. Lipoyl(octanoyl) transferase
   H+ + Octanoyl-ACP (n-C8:0ACP) => Acyl carrier protein + Octanoate (protein bound)  (cytosol)
   Genes: WP_035246914.1

110. Lipoate synthase
   [4Fe-4S] iron-sulfur cluster + 2 S-Adenosyl-L-methionine + H+ + NAD+ + Octanoate (protein bound) => [2Fe-2S] iron-sulfur cluster + 2 5'-Deoxyadenosine + 2 Fe2+ + Lipoate (protein bound) + 2 L-Methionine + NADH  (cytosol)
   Genes: WP_035251258.1

111. Biotin synthase
   [2Fe-2S] iron-sulfur cluster + S-Adenosyl-L-methionine + Dethiobiotin => [2Fe-1S] desulfurated iron-sulfur cluster + Biotin + 5'-Deoxyadenosine + H+ + L-Methionine  (cytosol)
   Genes: WP_035250455.1

112. SUF [2Fe-2S] regeneration
   [2Fe-1S] desulfurated iron-sulfur cluster + ATP + H2O + SufBCD scaffold complex + SufSE with bound sulfur => ADP + 5 H+ + Phosphate + SufBCD with bound [2Fe-2S] cluster + SufSE sulfur acceptor complex  (cytosol)
   Genes: WP_035247966.1 and WP_035247974.1 and WP_035247976.1 and WP_035247982.1 and WP_035251295.1

113. SUF [2Fe-2S] Synthesis II
   ATP + FADH2 + 2 Fe2+ + H2O + SufBCD with bound [2Fe-2S] cluster + 2 SufSE with bound sulfur => ADP + FAD + 7 H+ + Phosphate + SufBCD with two bound [2Fe-2S] clusters + 2 SufSE sulfur acceptor complex  (cytosol)

114. SUF [4Fe-4S] Reduction
   FADH2 + 2 H+ + SufBCD with two bound [2Fe-2S] clusters => FAD + SufBCD with bound [4Fe-4S] cluster  (cytosol)
   Genes: WP_035247974.1 and WP_035247976.1 and WP_035247982.1

115. SUF [4Fe-4S] Transfer
   4 H+ + SufBCD with bound [4Fe-4S] cluster => [4Fe-4S] iron-sulfur cluster + SufBCD scaffold complex  (cytosol)
   Genes: WP_035246811.1 and WP_035247974.1 and WP_035247976.1 and WP_035247982.1

116. SUF Cysteine desulfuration
   L-Cysteine + SufSE sulfur acceptor complex => L-Alanine + SufSE with bound sulfur  (cytosol)
   Genes: WP_035247966.1 and WP_035251295.1

117. SUF [2Fe-2S] Transfer
   4 H+ + SufBCD with bound [2Fe-2S] cluster => [2Fe-2S] iron-sulfur cluster + SufBCD scaffold complex  (cytosol)
   Genes: WP_035246811.1 and WP_035247974.1 and WP_035247976.1 and WP_035247982.1

118. 3-methyl-2-oxobutanoate hydroxymethyltransferase, EC 2.1.2.11
   3-Methyl-2-oxobutanoate + H2O + 5,10-Methylenetetrahydrofolate => 2-Dehydropantoate + 5,6,7,8-Tetrahydrofolate  (cytosol)
   Genes: WP_035252004.1

119. 2-dehydropantoate 2-reductase, EC 1.1.1.169
   2-Dehydropantoate + H+ + NADPH => NADP+ + (R)-Pantoate  (cytosol)
   Genes: WP_081806411.1

120. NAD diphosphatase, EC 3.6.1.9
   H2O + NAD+ => AMP + 2 H+ + NMN  (cytosol)
   Genes: WP_035247499.1 or WP_035252470.1

121. NAD kinase, EC 2.7.1.23
   ATP + NAD+ => ADP + H+ + NADP+  (cytosol)
   Genes: WP_035250832.1

122. NAD synthase (nh3), EC 6.3.1.5
   ATP + Deamino-NAD+ + Ammonium => AMP + H+ + NAD+ + Diphosphate  (cytosol)
   Genes: WP_035250541.1

123. Nicotinamidase, EC 3.5.1.19
   H2O + Nicotinamide => Nicotinate + Ammonium  (cytosol)
   Genes: WP_035249626.1 or WP_035252302.1

124. Nicotinic acid mononucleotide pyrophosphorylase, EC 6.3.4.21
   ATP + H2O + Nicotinate + 5-Phospho-alpha-D-ribose 1-diphosphate => ADP + Nicotinate D-ribonucleotide + Phosphate + Diphosphate  (cytosol)
   Genes: WP_035249628.1

125. Pyridoxal kinase, EC 2.7.1.35
   ATP + Pyridoxal => ADP + H+ + Pyridoxal 5'-phosphate  (cytosol)

126. (L-seryl)adenylate synthase
   ATP + H+ + L-Serine <=> Diphosphate + L-seryl-AMP  (cytosol)
   Genes: WP_035250984.1